A KEGG organism pathway
Organism: Helicovermis profundi (Prokaryotes > Bacteria > Clostridia > Helicovermis)
Projected from a reference pathway through KEGG orthologs, so not all of it need apply to this organism.

Reactions:
- Phenol => 4-Hydroxybenzoate. 4-Hydroxybenzoate <=> Phenol + CO2 (R01238, EC 4.1.1.61). Catalysed by flavin prenyltransferase: HLPR_02790.
- Benzamide => Benzoate. Benzamide + H2O <=> Benzoate + Ammonia (R05590, EC 3.5.1.4). Catalysed by amidase: HLPR_06470, HLPR_21270.
- 3-Hydroxy-5-oxohexanoate => 3-Hydroxy-5-oxohexanoyl-CoA. 3-Hydroxy-5-oxohexanoate + Acetyl-CoA <=> 3-Hydroxy-5-oxohexanoyl-CoA + Acetate (R07832, EC 2.8.3.8). Catalysed by acetate CoA/acetoacetate CoA-transferase alpha subunit: HLPR_25490; acetate CoA/acetoacetate CoA-transferase beta subunit: ctfB (HLPR_25480).

The pathway described above: Aminobenzoate degradation - Helicovermis profundi
KEGG pathway hprf00627
Class: Metabolism > Xenobiotics biodegradation and metabolism
